A KEGG organism pathway
Organism: Aneurinibacillus thermoaerophilus (Prokaryotes > Bacteria > Bacilli > Aneurinibacillus)
Projected from a reference pathway through KEGG orthologs, so not all of it need apply to this organism.

Reaction sequence 1 (genes listed for only part of it):
Step 1: Acetyl-CoA <=> Malonyl-CoA. ATP + Acetyl-CoA + HCO3- <=> ADP + Orthophosphate + Malonyl-CoA (R00742, EC 6.4.1.2). Catalysed by acetyl-CoA carboxylase, biotin carboxylase subunit: K3F53_10290, K3F53_12230, accC (K3F53_12500); acetyl-CoA carboxylase carboxyl transferase subunit alpha: K3F53_04120; acetyl-CoA carboxylase carboxyl transferase subunit beta: accD (K3F53_04115); acetyl-CoA carboxylase biotin carboxyl carrier protein: K3F53_10295, K3F53_12225, accB (K3F53_12505).
Step 2: Malonyl-CoA => Malonyl-[acyl-carrier protein]. Malonyl-CoA + Acyl-carrier protein <=> CoA + Malonyl-[acyl-carrier protein] (R01626, EC 2.3.1.39). Catalysed by [acyl-carrier-protein] S-malonyltransferase: fabD (K3F53_11805).
Step 3: From the substrate of step 1: Acetyl-CoA => Acetyl-[acyl-carrier protein]. Reaction R01624. No gene is listed for this step.
Step 4: Acetyl-[acyl-carrier protein] + Malonyl-[acyl-carrier protein] => Acetoacetyl-[acp]. Acetyl-[acyl-carrier protein] + Malonyl-[acyl-carrier protein] <=> Acetoacetyl-[acp] + CO2 + Acyl-carrier protein (R04355, EC 2.3.1.179). Catalysed by 3-oxoacyl-[acyl-carrier-protein] synthase II: K3F53_10795, fabF (K3F53_11790), K3F53_14310.
Alternative to steps 3-4: Acetyl-CoA + Malonyl-[acyl-carrier protein] => Acetoacetyl-[acp]. Acetyl-CoA + Malonyl-[acyl-carrier protein] <=> Acetoacetyl-[acp] + CoA + CO2 (R10707, EC 2.3.1.180). Catalysed by 3-oxoacyl-[acyl-carrier-protein] synthase III: K3F53_10340, K3F53_11810.

Further reactions:
Acetoacetyl-[acp] <=> (3R)-3-Hydroxybutanoyl-[acyl-carrier protein]. (3R)-3-Hydroxybutanoyl-[acyl-carrier protein] + NADP+ <=> Acetoacetyl-[acp] + NADPH + H+ (R04533, EC 1.1.1.100). Catalysed by 3-oxoacyl-[acyl-carrier protein] reductase: K3F53_04440, fabG (K3F53_05245), fabG (K3F53_06860), K3F53_09155, fabG (K3F53_11800), K3F53_15505.
Butyryl-[acp] + Malonyl-[acyl-carrier protein] => 3-Oxohexanoyl-[acp]. Butyryl-[acp] + Malonyl-[acyl-carrier protein] <=> 3-Oxohexanoyl-[acp] + CO2 + Acyl-carrier protein (R04952, EC 2.3.1.179). Catalysed by 3-oxoacyl-[acyl-carrier-protein] synthase II: K3F53_10795, fabF, K3F53_14310.
3-Oxohexanoyl-[acp] <=> (3R)-3-Hydroxyhexanoyl-[acyl-carrier protein]. (3R)-3-Hydroxyhexanoyl-[acyl-carrier protein] + NADP+ <=> 3-Oxohexanoyl-[acp] + NADPH + H+ (R04953, EC 1.1.1.100). Catalysed by 3-oxoacyl-[acyl-carrier protein] reductase: K3F53_04440, fabG, K3F53_09155, K3F53_15505.
Hexanoyl-[acp] + Malonyl-[acyl-carrier protein] => 3-Oxooctanoyl-[acp]. Hexanoyl-[acp] + Malonyl-[acyl-carrier protein] <=> 3-Oxooctanoyl-[acp] + CO2 + Acyl-carrier protein (R04957, EC 2.3.1.179). Catalysed by 3-oxoacyl-[acyl-carrier-protein] synthase II: K3F53_10795, fabF, K3F53_14310.
3-Oxooctanoyl-[acp] <=> (3R)-3-Hydroxyoctanoyl-[acyl-carrier protein]. (3R)-3-Hydroxyoctanoyl-[acyl-carrier protein] + NADP+ <=> 3-Oxooctanoyl-[acp] + NADPH + H+ (R04536, EC 1.1.1.100). Catalysed by 3-oxoacyl-[acyl-carrier protein] reductase: K3F53_04440, fabG, K3F53_09155, K3F53_15505.
Octanoyl-[acp] + Malonyl-[acyl-carrier protein] => 3-Oxodecanoyl-[acp]. Octanoyl-[acp] + Malonyl-[acyl-carrier protein] <=> 3-Oxodecanoyl-[acp] + CO2 + Acyl-carrier protein (R04960, EC 2.3.1.179). Catalysed by 3-oxoacyl-[acyl-carrier-protein] synthase II: K3F53_10795, fabF, K3F53_14310.
3-Oxodecanoyl-[acp] <=> (3R)-3-Hydroxydecanoyl-[acyl-carrier protein]. (3R)-3-Hydroxydecanoyl-[acyl-carrier protein] + NADP+ <=> 3-Oxodecanoyl-[acp] + NADPH (R04534, EC 1.1.1.100). Catalysed by 3-oxoacyl-[acyl-carrier protein] reductase: K3F53_04440, fabG, K3F53_09155, K3F53_15505.
Decanoyl-[acp] + Malonyl-[acyl-carrier protein] => 3-Oxododecanoyl-[acp]. Decanoyl-[acp] + Malonyl-[acyl-carrier protein] <=> 3-Oxododecanoyl-[acp] + CO2 + Acyl-carrier protein (R04963, EC 2.3.1.179). Catalysed by 3-oxoacyl-[acyl-carrier-protein] synthase II: K3F53_10795, fabF, K3F53_14310.
3-Oxododecanoyl-[acp] <=> (3R)-3-Hydroxydodecanoyl-[acyl-carrier protein]. (3R)-3-Hydroxydodecanoyl-[acyl-carrier protein] + NADP+ <=> 3-Oxododecanoyl-[acp] + NADPH + H+ (R04964, EC 1.1.1.100). Catalysed by 3-oxoacyl-[acyl-carrier protein] reductase: K3F53_04440, fabG, K3F53_09155, K3F53_15505.
Dodecanoyl-[acyl-carrier protein] + Malonyl-[acyl-carrier protein] => 3-Oxotetradecanoyl-[acp]. Dodecanoyl-[acyl-carrier protein] + Malonyl-[acyl-carrier protein] <=> 3-Oxotetradecanoyl-[acp] + CO2 + Acyl-carrier protein (R04726, EC 2.3.1.179). Catalysed by 3-oxoacyl-[acyl-carrier-protein] synthase II: K3F53_10795, fabF, K3F53_14310.
3-Oxotetradecanoyl-[acp] <=> (3R)-3-Hydroxytetradecanoyl-[acyl-carrier protein]. (3R)-3-Hydroxytetradecanoyl-[acyl-carrier protein] + NADP+ <=> 3-Oxotetradecanoyl-[acp] + NADPH + H+ (R04566, EC 1.1.1.100). Catalysed by 3-oxoacyl-[acyl-carrier protein] reductase: K3F53_04440, fabG, K3F53_09155, K3F53_15505.
Tetradecanoyl-[acp] + Malonyl-[acyl-carrier protein] => 3-Oxohexadecanoyl-[acp]. Tetradecanoyl-[acp] + Malonyl-[acyl-carrier protein] <=> 3-Oxohexadecanoyl-[acp] + CO2 + Acyl-carrier protein (R04968, EC 2.3.1.179). Catalysed by 3-oxoacyl-[acyl-carrier-protein] synthase II: K3F53_10795, fabF, K3F53_14310.
3-Oxohexadecanoyl-[acp] <=> (3R)-3-Hydroxypalmitoyl-[acyl-carrier protein]. (3R)-3-Hydroxypalmitoyl-[acyl-carrier protein] + NADP+ <=> 3-Oxohexadecanoyl-[acp] + NADPH + H+ (R04543, EC 1.1.1.100). Catalysed by 3-oxoacyl-[acyl-carrier protein] reductase: K3F53_04440, fabG, K3F53_09155, K3F53_15505.
Hexadecanoic acid => Palmitoyl-CoA. ATP + Hexadecanoic acid + CoA <=> AMP + Palmitoyl-CoA + Diphosphate (R01280, EC 6.2.1.3). Catalysed by long-chain-fatty-acid---CoA ligase: K3F53_05730, K3F53_08080, K3F53_14250.
Acyl-[acyl-carrier protein] + Malonyl-[acyl-carrier protein] => 3-Oxoacyl-[acyl-carrier protein]. Acyl-[acyl-carrier protein] + Malonyl-[acyl-carrier protein] <=> 3-Oxoacyl-[acyl-carrier protein] + CO2 + Acyl-carrier protein (R02768, EC 2.3.1.179). Catalysed by 3-oxoacyl-[acyl-carrier-protein] synthase II: K3F53_10795, fabF, K3F53_14310.
3-Oxoacyl-[acyl-carrier protein] <=> (3R)-3-Hydroxyacyl-[acyl-carrier protein]. (3R)-3-Hydroxyacyl-[acyl-carrier protein] + NADP+ <=> 3-Oxoacyl-[acyl-carrier protein] + NADPH + H+ (R02767, EC 1.1.1.100). Catalysed by 3-oxoacyl-[acyl-carrier protein] reductase: K3F53_04440, fabG, K3F53_09155, K3F53_15505.
Hexadecanoyl-[acp] + Malonyl-[acyl-carrier protein] => 3-Oxostearoyl-[acp]. Hexadecanoyl-[acp] + Malonyl-[acyl-carrier protein] <=> 3-Oxostearoyl-[acp] + Acyl-carrier protein + CO2 (R07762, EC 2.3.1.179). Catalysed by 3-oxoacyl-[acyl-carrier-protein] synthase II: K3F53_10795, fabF, K3F53_14310.
3-Oxostearoyl-[acp] <=> (3R)-3-Hydroxyoctadecanoyl-[acyl-carrier protein]. 3-Oxostearoyl-[acp] + NADPH + H+ <=> (3R)-3-Hydroxyoctadecanoyl-[acyl-carrier protein] + NADP+ (R07763, EC 1.1.1.100). Catalysed by 3-oxoacyl-[acyl-carrier protein] reductase: K3F53_04440, fabG, K3F53_09155, K3F53_15505.
Octadecanoyl-[acyl-carrier protein] => Oleoyl-[acyl-carrier protein]. Octadecanoyl-[acyl-carrier protein] + 2 Reduced ferredoxin + Oxygen + 2 H+ <=> Oleoyl-[acyl-carrier protein] + 2 Oxidized ferredoxin + 2 H2O (R03370, EC 1.14.19.2). Catalysed by acyl-[acyl-carrier protein] desaturase: K3F53_13305.
Hexadecanoyl-[acp] => Hexadecenoyl-[acyl-carrier protein]. Hexadecanoyl-[acp] + 2 Reduced ferredoxin + Oxygen + 2 H+ <=> Hexadecenoyl-[acyl-carrier protein] + 2 Oxidized ferredoxin + 2 H2O (R08161, EC 1.14.19.2). Catalysed by acyl-[acyl-carrier protein] desaturase: K3F53_13305.
Long-chain fatty acid => Long-chain acyl-CoA. ATP + Long-chain fatty acid + CoA <=> AMP + Diphosphate + Long-chain acyl-CoA (R00390, EC 6.2.1.3). Catalysed by long-chain-fatty-acid---CoA ligase: K3F53_05730, K3F53_08080, K3F53_14250.

This pathway is Fatty acid biosynthesis - Aneurinibacillus thermoaerophilus.
KEGG pathway athe00061
Class: Metabolism > Lipid metabolism

Modules complete in this genome:
beta-Oxidation, acyl-CoA synthesis (M00086)
Fatty acid biosynthesis, initiation (M00082)
